KBase model GCF_001189535.1: Synthesis and degradation of ketone bodies
Organism: Arsenicicoccus sp. oral taxon 190
3 reactions and 4 genes.
The model file names no subsystems; reactions are grouped by the subsystem or pathway that their identifiers have in BiGG, VMH, KEGG or MetaCyc, so a group may be only a fragment of its pathway.

1. (R)-3-Hydroxybutanoate:NAD+ oxidoreductase, EC 1.1.1.30
   NAD + (R)-3-Hydroxybutanoate ⇌ NADH + H+ + Acetoacetate  (cytosol)
   Genes: ADJ73_RS04575

2. succinyl-CoA:acetoacetate CoA-transferase, EC 2.8.3.5
   Succinyl-CoA + Acetoacetate ⇌ Succinate + Acetoacetyl-CoA  (cytosol)
   Genes: ADJ73_RS09695 or ADJ73_RS09690

3. (S)-3-hydroxy-3-methylglutaryl-CoA acetoacetate-lyase (acetyl-CoA-forming), EC 4.1.3.4
   HMG-CoA ⇌ Acetyl-CoA + Acetoacetate  (cytosol)
   Genes: ADJ73_RS00905